Selenocysteinyl-tRNA(Sec) biosynthesis in Jaminaea rosea

Class: Aminoacyl-tRNA biosynthesis. Proteins placed by automatic annotation (unreviewed entries).

Other members. Genes: BDZ90DRAFT_276732 (A0A316UY65)
